Organism: Varibaculum prostatecancerukia EMRHCC 39, genome GCF_943169825.2 (Actinomycetota); 8 of 10 orthologous groups of one pathway present.

- PyrB, Asparta (COG0540; Hte carbamoyltransferase, catalytic subunit): KO216_RS04640 (WP_215523122.1, 346 aa)
- AllB, Dihydroorotase (COG0044; EC 3.5.2.3): KO216_RS04860 (WP_215523161.1, 432 aa)
  (S)-dihydroorotate + H2O = N-carbamoyl-L-aspartate + H(+)
- PyrD, Dihydroorotate dehydrogenase (COG0167; EC 1.3.5.2): KO216_RS06505 (WP_309547288.1, 368 aa)
  (S)-dihydroorotate + a quinone = orotate + a quinol
- PyrE, Orotate phosphoribosyltransferase (COG0461; EC 2.4.2.10): KO216_RS07395 (WP_215523590.1, 191 aa)
  orotidine 5'-phosphate + diphosphate = orotate + 5-phospho-alpha-D-ribose 1-diphosphate
- PyrF, Orotidine-5'-phosphate decarboxylase (COG0284; EC 4.1.1.23): KO216_RS04865 (WP_215523162.1, 284 aa)
  orotidine 5'-phosphate + H(+) = UMP + CO2
- Adk, Adenylate kinase (COG0563; EC 2.7.4.3): KO216_RS02070 (WP_215522664.1, 188 aa)
  AMP + ATP = 2 ADP
- PyrH, Uridylate kinase (COG0528; EC 2.7.4.22): KO216_RS06705 (WP_215524087.1, 232 aa)
  UMP + ATP = UDP + ADP
- Ndk, Nucleoside diphosphate kinase (COG0105; EC 2.7.4.6): KO216_RS06825 (WP_215523493.1, 149 aa)
  (1) a ribonucleoside 5'-diphosphate + ATP = a ribonucleoside 5'-triphosphate + ADP. (2) a 2'-deoxyribonucleoside 5'-diphosphate + ATP = a 2'-deoxyribonucleoside 5'-triphosphate + ADP
Not found in this genome: PyrC (COG0418), PyrG (COG0504)

Pathway or system: Pyrimidine biosynthesis.
